NAD(+) biosynthesis in Actinomyces bowdenii

Class: Cofactor biosynthesis. Proteins placed by automatic annotation (unreviewed entries).

Sub-pathway: nicotinate D-ribonucleotide from nicotinate
Step 1 of 1: nicotinate phosphoribosyltransferase (EC 6.3.4.21). Genes: EII10_05285 (A0A3P1V6F1)
  5-phospho-alpha-D-ribose 1-diphosphate + nicotinate + ATP + H2O = nicotinate beta-D-ribonucleotide + ADP + phosphate + diphosphate [RHEA:36163]

Sub-pathway: deamido-NAD(+) from nicotinate D-ribonucleotide
Step 1 of 1: nicotinate-nucleotide adenylyltransferase (EC 2.7.7.18). Genes: nadD (EII10_10540, A0A3P1UUI8)
  nicotinate beta-D-ribonucleotide + ATP + H(+) = deamido-NAD(+) + diphosphate [RHEA:22860]

Sub-pathway: NAD(+) from deamido-NAD(+) (L-Gln route)
Step 1 of 1: NAD(+) synthase (glutamine-hydrolyzing) (EC 6.3.5.1). Genes: nadE (EII10_07300, A0A3P1V783)
  deamido-NAD(+) + L-glutamine + ATP + H2O = L-glutamate + AMP + diphosphate + NAD(+) + H(+) [RHEA:24384]
